Pathway: Vancomycin resistance - Sinimarinibacterium sp. NLF-5-8
KEGG pathway sini01502
Organism: Sinimarinibacterium sp. NLF-5-8 (Prokaryotes > Bacteria > other Gammaproteobacteria > Sinimarinibacterium)
Derived from the reference map by orthology, which does not show that the pathway is active here.
Class: Human Diseases > Drug resistance: antimicrobial

[Genes]
  GT972_08970: D-alanine--D-alanine ligase [K01921; EC 6.3.2.4]
  alr (GT972_03045): alanine racemase [K01775; EC 5.1.1.1]
  GT972_09005: UDP-N-acetylmuramoyl-tripeptide--D-alanyl-D-alanine ligase [K01929; EC 6.3.2.10]
  GT972_09000: phospho-N-acetylmuramoyl-pentapeptide-transferase [K01000; EC 2.7.8.13]
  murG (GT972_08985): undecaprenyldiphospho-muramoylpentapeptide beta-N-acetylglucosaminyltransferase [K02563; EC 2.4.1.227]
  GT972_09930: M15 family metallopeptidase [K07260; EC 3.4.17.14]
